MapMan bin: RNA processing > organelle machinery > RNA modification > C-to-U RNA editing > RNA editing factor (ORRM)
Species: Aquilegia oxysepala
Database: MapMan bin assignment (PLAZA 5.0)
Identifier: 16.11.3.3.2
Parent bin: RNA processing > organelle machinery > RNA modification > C-to-U RNA editing

Genes assigned to this bin (6):
Aqoxy2G01237, Aqoxy4G01909, Aqoxy1G03834, Aqoxy2G03938, Aqoxy3G03691, Aqoxy5G00393
